CDP-diacylglycerol biosynthesis in Daphnia longispina

Class: Phospholipid metabolism. Proteins placed by automatic annotation (unreviewed entries).

Sub-pathway: CDP-diacylglycerol from sn-glycerol 3-phosphate
Step 3 of 3: phosphatidate cytidylyltransferase (EC 2.7.7.41). Genes: EOG090X06VP (A0A4Y7M4F4), EOG090X04NQ (A0A4Y7M6Y5)
  a 1,2-diacyl-sn-glycero-3-phosphate + CTP + H(+) = a CDP-1,2-diacyl-sn-glycerol + diphosphate [RHEA:16229]
